Pantothenate and CoA biosynthesis in Lactobacillus mulieris
Subsystem of 2508708.3 (emmamglass/ProbioticsAndWomensHealth), a genome-scale metabolic model of Lactobacillus mulieris. It holds 8 reactions and 5 genes.
The model file names no subsystems; reactions are grouped by the subsystem or pathway that their identifiers have in BiGG, VMH, KEGG or MetaCyc, so a group may be only a fragment of its pathway.
The model names genes by KEGG entries, such as sdz:Asd1617_00381. These are probably homologs, not this organism's own genes.

1. (R)-Pantoate:NADP+ 2-oxidoreductase, EC 1.1.1.169
   NADP + Pantoate <=> NADPH + 2-Dehydropantoate + H+  (cytosol)
   Genes: sdz:Asd1617_00381

2. ATP:pantothenate 4'-phosphotransferase, EC 2.7.1.33, 2.7.1.34
   Pantetheine + ATP <=> Phosphopantetheine + ADP + H+  (cytosol)
   Genes: lje:BUE77_07560

3. Pantetheine-Phosphate Adenylyltransferase, EC 2.7.7.3
   ATP + Phosphopantetheine => PPi + Dephospho-CoA  (cytosol)
   Genes: lje:BUE77_05715

4. Dephospho-Coa Kinase, EC 2.7.1.24
   ATP + Dephospho-CoA => ADP + CoA + H+  (cytosol)
   Genes: lje:BUE77_06455

5. ATP:pantothenate 4'-phosphotransferase, EC 2.7.1.33
   PAN + ATP <=> ADP + H+ + 4-phosphopantothenate  (cytosol)
   Genes: lje:BUE77_07560

6. (R)-4'-Phosphopantothenate:L-Cysteine Ligase, EC 6.3.2.5
   4-phosphopantothenate + CTP + L-Cysteine => CMP + PPi + 2 H+ + (R)-4'-Phosphopantothenoyl-L-cysteine  (cytosol)
   Genes: lje:BUE77_04525

7. N-[(R)-4'-Phosphopantothenoyl]-L-cysteine carboxy-lyase, EC 4.1.1.36
   (R)-4'-Phosphopantothenoyl-L-cysteine + H+ => Phosphopantetheine + CO2  (cytosol)
   Genes: lje:BUE77_04525

8. ATP:pantothenate 4'-phosphotransferase, EC 2.7.1.33
   N-Pantothenoylcysteine + ATP <=> ADP + H+ + (R)-4'-Phosphopantothenoyl-L-cysteine  (cytosol)
   Genes: lje:BUE77_07560

Genes: sdz:Asd1617_00381, lje:BUE77_04525, lje:BUE77_06455, lje:BUE77_07560, lje:BUE77_05715